Thymidylate biosynthesis in Acidilutibacter cellobiosedens JN-28

Genome GCF_004103715.1 (Tissierellia); 5 of 7 orthologous groups present.

- NrdD, Anaerobic ribonucleoside-triphosphate reductase (COG1328; EC 1.1.98.6): EQM13_RS16720 (WP_114218667.1, 775 aa)
  a ribonucleoside 5'-triphosphate + formate + H(+) = a 2'-deoxyribonucleoside 5'-triphosphate + CO2 + H2O
- Dcd, dCTP deaminase (COG0717; EC 3.5.4.13): EQM13_RS04290 (WP_114217959.1, 179 aa)
  dCTP + H2O + H(+) = dUTP + NH4(+)
- Dut, dUTP pyrophosphatase (dUTPase) (COG0756; EC 3.6.1.23): EQM13_RS08710 (WP_128752471.1, 143 aa)
  dUTP + H2O = dUMP + diphosphate + H(+)
- ThyX, Thymidylate synthase, FAD-dependent (COG1351; EC 2.1.1.148): EQM13_RS14510 (WP_128753058.1, 256 aa)
  dUMP + (6R)-5,10-methylene-5,6,7,8-tetrahydrofolate + NADPH + H(+) = dTMP + (6S)-5,6,7,8-tetrahydrofolate + NADP(+)
- Tmk, Thymidylate kinase (COG0125; EC 2.7.4.9): EQM13_RS02545 (WP_071139485.1, 212 aa)
  dTMP + ATP = dTDP + ADP
Not found in this genome: Dut2 (COG4508), ThyA (COG0207)
